Organism: Tripterygium wilfordii
Source: MapMan bin assignment (PLAZA 5.0)

Genes assigned to this bin (3):
- TWI38G0089
- TWI63G1637
- TWI63G1766

MapMan bin: Redox homeostasis > ascorbate-based redox regulation > ascorbate metabolism > L-galactose biosynthesis pathway > L-galactose-1-phosphate phosphatase (VTC4)
Identifier: 10.5.6.1.6
Parent bin: Redox homeostasis > ascorbate-based redox regulation > ascorbate metabolism > L-galactose biosynthesis pathway
